Organism: Mus musculus (translated from human by orthology)

Regulation collected from pathway and interaction resources:
- Gsk3b (Glycogen synthase kinase-3 beta) inhibits [this gene product] [PhosphoSite, SIGNOR, iPTMnet; PMID 23623971]
- Signalling regulators without a cited paper, each activates [this gene product]: Pprc1 [Wang]
- Signalling regulators without a cited paper, each acts on [this gene product]: Prkaca, Prkx [PhosphoSite, phosphoELM]
- Ar (Androgen receptor) regulates transcription of [this gene product] [HTRIdb; PMID 20610535]
- E2f4 (Transcription factor E2F4) induces transcription of [this gene product] [DoRothEA-A, HTRIdb, PAZAR, RegNetwork, TRED, DoRothEA confidence A; PMID 17531812]
- Phosphorylation at Ser350 by Gsk3b [SIGNOR; PMID 23623971]
- Phosphorylation at Ser381 by Gsk3b [PhosphoSite, SIGNOR; PMID 23623971]
- Phosphorylation at Ser497 by Csnk2a1 [PhosphoSite]
- Binding partners, no direction known: Atf4 [HPRD, SPIKE; PMID 11025215, 16189514]; Junb [HPRD, SPIKE; PMID 9872330, 16189514]; Keap1 [HINT, IntAct, Lit-BM-17; PMID 21262351, 35044719, 21988832, 16687406, 24127568]; Maff [HINT, HPRD, Lit-BM-17; PMID 33961781, 8932385, 23661758, 26186194]; Mafg [HINT, HPRD, IntAct, Lit-BM-17, SPIKE; PMID 20102225, 37398436, 8932385, 9150357, 9421508, 23661758, 16189514]

Target: Nfe2l1
Identifier: Q61985
Protein name: Endoplasmic reticulum membrane sensor NFE2L1